One subsystem of KBase model GCF_000020785.1, a genome-scale metabolic model of Hydrogenobaculum sp. Y04AAS1: 15 reactions and 13 genes.
The model file names no subsystems; reactions are grouped by the subsystem or pathway that their identifiers have in BiGG, VMH, KEGG or MetaCyc, so a group may be only a fragment of its pathway.

- ATP + L-Aspartate <=> ADP + 4-Phospho-L-aspartate in the cytosol. ATP:L-aspartate 4-phosphotransferase (EC 2.7.2.4), encoded by HY04AAS1_RS03960. KEGG R00480.
- NADPH + H+ + 4-Phospho-L-aspartate => NADP + Phosphate + L-Aspartate4-semialdehyde in the cytosol. L-Aspartate-4-semialdehyde:NADP+ oxidoreductase (phosphorylating) (EC 1.2.1.11), encoded by HY04AAS1_RS02075. KEGG R02291.
- NAD + L-Homoserine <=> NADH + H+ + L-Aspartate4-semialdehyde in the cytosol. L-Homoserine:NAD+ oxidoreductase (EC 1.1.1.3), encoded by HY04AAS1_RS07125. KEGG R01773.
- NADP + L-Homoserine <=> NADPH + H+ + L-Aspartate4-semialdehyde in the cytosol. L-Homoserine:NADP+ oxidoreductase (EC 1.1.1.3), encoded by HY04AAS1_RS07125. KEGG R01775.
- ATP + L-Homoserine <=> ADP + H+ + O-Phospho-L-homoserine in the cytosol. ATP:L-homoserine O-phosphotransferase (EC 2.7.1.39), encoded by HY04AAS1_RS02995. KEGG R01771.
- H2O + O-Phospho-L-homoserine => Phosphate + L-Threonine in the cytosol. O-phospho-L-homoserine phosphate-lyase (adding water;L-threonine-forming) (EC 4.2.3.1, 4.2.99.2), encoded by HY04AAS1_RS01650 and HY04AAS1_RS03140. KEGG R01466.
- L-Threonine => NH3 + 2-Oxobutyrate in the cytosol. L-threonine ammonia-lyase (2-oxobutanoate-forming) (EC 4.3.1.19), no gene assigned. KEGG R00996.
- NAD + 3-Phosphoglycerate <=> NADH + H+ + 3-Phosphonooxypyruvate in the cytosol. 3-Phospho-D-glycerate:NAD+ 2-oxidoreductase (EC 1.1.1.95), encoded by HY04AAS1_RS03955. KEGG R01513.
- CoA + CO2 + 5-Aminolevulinate => Glycine + H+ + Succinyl-CoA in the cytosol. Succinyl-CoA:glycine C-succinyl-transferase(decarboxylating) (EC 2.3.1.37), no gene assigned. KEGG R00830.
- H2O + Glycine + 5-10-Methylenetetrahydrofolate <=> L-Serine + Tetrahydrofolate in the cytosol. 5,10-Methylenetetrahydrofolate:glycine hydroxymethyltransferase (EC 2.1.2.1), encoded by HY04AAS1_RS02525. KEGG R00945.
- L-Serine + Indoleglycerol phosphate => H2O + L-Tryptophan + Glyceraldehyde3-phosphate in the cytosol. L-serine hydro-lyase [adding 1-C-(indol-3-yl)glycerol 3-phosphate; L-tryptophan and glyceraldehyde-3-phosphate-forming] (EC 4.2.1.20), encoded by HY04AAS1_RS06290 and HY04AAS1_RS00590. KEGG R02722.
- Tetrahydrofolate + S-Aminomethyldihydrolipoylprotein => NH3 + 5-10-Methylenetetrahydrofolate + Dihydrolipolprotein in the cytosol. S-aminomethyldihydrolipoylprotein:(6S)-tetrahydrofolate aminomethyltransferase (ammonia-forming) (EC 2.1.2.10), encoded by HY04AAS1_RS06880. KEGG R04125.
- NAD + Dihydrolipolprotein <=> NADH + H+ + Lipoylprotein in the cytosol. dihydrolipoylprotein:NAD+ oxidoreductase (EC 1.8.1.4), encoded by (HY04AAS1_RS06250 and HY04AAS1_RS01670) or HY04AAS1_RS06880 or HY04AAS1_RS06880. KEGG R03815.
- NADP + Glycerate => NADPH + H+ + Hydroxypyruvate in the cytosol. D-Glycerate:NADP+ 2-oxidoreductase (EC 1.1.1.79, 1.1.1.81), no gene assigned. KEGG R01392.
- L-Alanine + Hydroxypyruvate => Pyruvate + L-Serine in the cytosol. L-Serine:pyruvate aminotransferase (EC 2.6.1.51), no gene assigned. KEGG R00585.

Subsystem: Glycine, serine and threonine metabolism